Organism: Sphingobium lactosutens DS20. Proteins placed by automatic annotation (unreviewed entries).

Sub-pathway: (R)-pantoate from 3-methyl-2-oxobutanoate
Step 1 of 2: 3-methyl-2-oxobutanoate hydroxymethyltransferase (EC 2.1.2.11). Genes: panB (RLDS_07720, T0HX32)
  (6R)-5,10-methylene-5,6,7,8-tetrahydrofolate + 3-methyl-2-oxobutanoate + H2O = 2-dehydropantoate + (6S)-5,6,7,8-tetrahydrofolate [RHEA:11824]
Step 2 of 2: 2-dehydropantoate 2-reductase (EC 1.1.1.169). Genes: RLDS_02920 (T0I1L8), RLDS_23740 (T0IP56)
  (R)-pantoate + NADP(+) = 2-dehydropantoate + NADPH + H(+) [RHEA:16233]

Sub-pathway: (R)-pantothenate from (R)-pantoate and beta-alanine
Step 1 of 1: pantoate--beta-alanine ligase (AMP-forming) (EC 6.3.2.1). Genes: panC (RLDS_15445, T0HBG4)
  (R)-pantoate + beta-alanine + ATP = (R)-pantothenate + AMP + diphosphate + H(+) [RHEA:10912]

Pathway: (R)-pantothenate biosynthesis (cofactor biosynthesis) in Sphingobium lactosutens DS20.
